Nutrient uptake > nitrogen assimilation > ammonium assimilation > glutamine synthetase activities
Glycine max, MapMan bin assignment (MapMan store resource 533)

Identifier: 25.1.4.1
Parent bin: Nutrient uptake > nitrogen assimilation > ammonium assimilation
Child terms with annotated genes: Nutrient uptake > nitrogen assimilation > ammonium assimilation > glutamine synthetase activities > cytosolic glutamine synthetase (GLN1) (6); Nutrient uptake > nitrogen assimilation > ammonium assimilation > glutamine synthetase activities > plastidial glutamine synthetase (GLN2) (2)

Nutrient uptake > nitrogen assimilation > ammonium assimilation > glutamine synthetase activities > cytosolic glutamine synthetase (GLN1) (6):
GS1-GAMMA, GS1alpha, GS1GAMMA2, LOC100817922, LOC547953, LOC548082

Nutrient uptake > nitrogen assimilation > ammonium assimilation > glutamine synthetase activities > plastidial glutamine synthetase (GLN2) (2):
LOC100780873, GS-2
